Synthesis and degradation of ketone bodies in Volvox carteri f. nagariensis
Subsystem of Path2Models BMID000000140930, a genome-scale metabolic model of Volvox carteri f. nagariensis. It holds 3 reactions and 4 genes.
The model assigns no subsystems; reactions are grouped by the KEGG pathway of their KEGG reaction, so a group may be only a fragment of its pathway. Arrows are two-way because the pipeline did not curate directions.

reaction | equation | compartment | EC | gene rule | PMID
Acetyl-CoA:acetyl-CoA C-acetyltransferase | CoA + acetoacetyl-CoA(4-) <=> 2 acetyl-CoA(4-) | intracellular | 2.3.1.16, 2.3.1.9 | VOLCADRAFT_75176 or VOLCADRAFT_84837 | -
acetyl-CoA:acetoacetyl-CoA C-acetyltransferase (thioester-hydrolysing, carboxymethyl-forming) | H(+) + CoA + (3S)-3-hydroxy-3-methylglutaryl-CoA(5-) <=> acetoacetyl-CoA(4-) + H2O + acetyl-CoA(4-) | intracellular | 2.3.3.10, 4.1.3.5 | VOLCADRAFT_59473 | -
(S)-3-hydroxy-3-methylglutaryl-CoA acetoacetate-lyase (acetyl-CoA-forming) | acetoacetate + acetyl-CoA(4-) <=> (3S)-3-hydroxy-3-methylglutaryl-CoA(5-) | intracellular | 4.1.3.4 | VOLCADRAFT_91759 | -